Pathway: Folate biosynthesis - Streptomyces lavendulae subsp. lavendulae
KEGG pathway slx00790
Organism: Streptomyces lavendulae subsp. lavendulae (Prokaryotes > Bacteria > Actinomycetota > Streptomyces)
Projected from a reference pathway through KEGG orthologs, so not all of it need apply to this organism.
Class: Metabolism > Metabolism of cofactors and vitamins

## Tetrahydrofolate biosynthesis, GTP => THF (module M00126, partly present)
(1) GTP => Formamidopyrimidine nucleoside triphosphate. GTP + H2O <=> Formamidopyrimidine nucleoside triphosphate (R00428, EC 3.5.4.16). Catalysed by GTP cyclohydrolase IA: folE (SLAV_21010).
(2) Formamidopyrimidine nucleoside triphosphate => 2,5-Diaminopyrimidine nucleoside triphosphate. Formamidopyrimidine nucleoside triphosphate + H2O <=> 2,5-Diaminopyrimidine nucleoside triphosphate + Formate (R05046, EC 3.5.4.16). Catalysed by GTP cyclohydrolase IA: folE.
(3) 2,5-Diaminopyrimidine nucleoside triphosphate <=> 2,5-Diamino-6-(5'-triphosphoryl-3',4'-trihydroxy-2'-oxopentyl)-amino-4-oxopyrimidine (R05048, EC 3.5.4.16). Catalysed by GTP cyclohydrolase IA: folE.
(4) 2,5-Diamino-6-(5'-triphosphoryl-3',4'-trihydroxy-2'-oxopentyl)-amino-4-oxopyrimidine => 7,8-Dihydroneopterin 3'-triphosphate. 7,8-Dihydroneopterin 3'-triphosphate + H2O <=> 2,5-Diamino-6-(5'-triphosphoryl-3',4'-trihydroxy-2'-oxopentyl)-amino-4-oxopyrimidine (R04639, EC 3.5.4.16). Catalysed by GTP cyclohydrolase IA: folE.
(5) 7,8-Dihydroneopterin 3'-triphosphate => Dihydroneopterin phosphate. Reaction R04638. No gene is listed for this step.
(6) Dihydroneopterin phosphate => 7,8-Dihydroneopterin. Reaction R04621. No gene is listed for this step.
- Alternative to steps 5-6: 7,8-Dihydroneopterin 3'-triphosphate => 7,8-Dihydroneopterin. 7,8-Dihydroneopterin 3'-triphosphate + 3 H2O <=> 7,8-Dihydroneopterin + 3 Orthophosphate (R04620, EC 3.1.3.1). Catalysed by alkaline phosphatase: phoA1 (SLAV_21595); alkaline phosphatase D: pld (SLAV_26920), precursor, phoD (SLAV_31140).
(7) 7,8-Dihydroneopterin => 6-(Hydroxymethyl)-7,8-dihydropterin. 7,8-Dihydroneopterin <=> Glycolaldehyde + 6-(Hydroxymethyl)-7,8-dihydropterin (R03504, EC 4.1.2.25). Catalysed by 7,8-dihydroneopterin aldolase/epimerase/oxygenase: folB (SLAV_21030).
(8) 6-(Hydroxymethyl)-7,8-dihydropterin => 6-Hydroxymethyl-7,8-dihydropterin diphosphate. ATP + 6-(Hydroxymethyl)-7,8-dihydropterin <=> AMP + 6-Hydroxymethyl-7,8-dihydropterin diphosphate (R03503, EC 2.7.6.3). Catalysed by 2-amino-4-hydroxy-6-hydroxymethyldihydropteridine diphosphokinase: folK (SLAV_21025).
(9) From the product of step 7: 6-(Hydroxymethyl)-7,8-dihydropterin => Dihydropteroate. 6-(Hydroxymethyl)-7,8-dihydropterin + 4-Aminobenzoate <=> Dihydropteroate + H2O (R03066, EC 2.5.1.15). Catalysed by dihydropteroate synthase: folP2 (SLAV_21040).
(10) From the product of step 8: 6-Hydroxymethyl-7,8-dihydropterin diphosphate => Dihydropteroate. 6-Hydroxymethyl-7,8-dihydropterin diphosphate + 4-Aminobenzoate <=> Diphosphate + Dihydropteroate (R03067, EC 2.5.1.15). Catalysed by dihydropteroate synthase: folP2.
(11) Dihydropteroate => Dihydrofolate. ATP + Dihydropteroate + L-Glutamate <=> ADP + Orthophosphate + Dihydrofolate (R02237, EC 6.3.2.12, 6.3.2.17). Catalysed by dihydrofolate synthase / folylpolyglutamate synthase: fgs (SLAV_24515).
(12) Dihydrofolate <=> Tetrahydrofolate. Reaction R00936 or R00939. No gene is listed for this step.

## Molybdenum cofactor biosynthesis, GTP => molybdenum cofactor (module M00880, partly present)
(1) GTP => (8S)-3',8-Cyclo-7,8-dihydroguanosine 5'-triphosphate. GTP + S-Adenosyl-L-methionine + Reduced acceptor <=> (8S)-3',8-Cyclo-7,8-dihydroguanosine 5'-triphosphate + 5'-Deoxyadenosine + L-Methionine + Acceptor (R09394, EC 4.1.99.22). Catalysed by GTP 3',8-cyclase: moaA2 (SLAV_28300).
(2) (8S)-3',8-Cyclo-7,8-dihydroguanosine 5'-triphosphate => Precursor Z. (8S)-3',8-Cyclo-7,8-dihydroguanosine 5'-triphosphate + H2O <=> Precursor Z + Diphosphate (R11372, EC 4.6.1.17). Catalysed by cyclic pyranopterin monophosphate synthase: moaC2 (SLAV_22205).
(3) Precursor Z => Molybdopterin. Precursor Z + 2 Thiocarboxy-[sulfur-carrier protein] <=> Molybdopterin + 2 Sulfur-carrier protein (R09395, EC 2.8.1.12). Catalysed by molybdopterin synthase catalytic subunit: moaE1 (SLAV_13605).
(4) Molybdopterin => Adenylated molybdopterin. Reaction R09726. No gene is listed for this step.
(5) Adenylated molybdopterin => Molybdoenzyme molybdenum cofactor. Adenylated molybdopterin + Molybdate <=> Molybdoenzyme molybdenum cofactor + AMP + H2O (R09735, EC 2.10.1.1). Catalysed by molybdopterin molybdotransferase: moeA1 (SLAV_19520), moeA2 (SLAV_22200).

## Further reactions
- GTP => 2,5-Diamino-6-(5-phospho-D-ribosylamino)pyrimidin-4(3H)-one. GTP + 4 H2O <=> Formate + 2,5-Diamino-6-(5-phospho-D-ribosylamino)pyrimidin-4(3H)-one + 2 Orthophosphate (R00425, EC 3.5.4.25). Catalysed by 3,4-dihydroxy 2-butanone 4-phosphate synthase / GTP cyclohydrolase II: ribBA (SLAV_30505).
- 7,8-Dihydroneopterin => 7,8-Dihydroxanthopterin. 7,8-Dihydroneopterin + Oxygen <=> 7,8-Dihydroxanthopterin + Formate + Glycolaldehyde (R11037, EC 1.13.11.81). Catalysed by 7,8-dihydroneopterin aldolase/epimerase/oxygenase: folB.
- 7,8-Dihydroneopterin <=> 7,8-Dihydromonapterin (R11073, EC 5.1.99.8). Catalysed by 7,8-dihydroneopterin aldolase/epimerase/oxygenase: folB.
- Tetrahydrofolate <=> THF-L-glutamate. ATP + Tetrahydrofolate + L-Glutamate <=> ADP + Orthophosphate + THF-L-glutamate (R00942, EC 6.3.2.17). Catalysed by dihydrofolate synthase / folylpolyglutamate synthase: fgs.
- 4a-Hydroxytetrahydrobiopterin => Dihydrobiopterin. 4a-Hydroxytetrahydrobiopterin <=> Dihydrobiopterin + H2O (R04734, EC 4.2.1.96). Catalysed by 4a-hydroxytetrahydrobiopterin dehydratase: SLAV_07845.
- Chorismate => 4-Amino-4-deoxychorismate. Chorismate + L-Glutamine <=> 4-Amino-4-deoxychorismate + L-Glutamate (R01716, EC 2.6.1.85). Catalysed by para-aminobenzoate synthetase component II: pabA (SLAV_19345); para-aminobenzoate synthetase component I: pabB (SLAV_29755).
- THF-polyglutamate <=> THF-polyglutamate. ATP + THF-polyglutamate(n) + L-Glutamate <=> ADP + Orthophosphate + THF-polyglutamate(n+1) (R04241, EC 6.3.2.17). Catalysed by dihydrofolate synthase / folylpolyglutamate synthase: fgs.

## Other genes on the map
- [EC:3.1.3.1]
